Predicted complex CABLES1-CCNI-CDK5-CDK5R1 and others
Organism: Homo sapiens
Complex Portal accession: CPX-17794

Components:
- CDK5 (Cyclin-dependent kinase 5, UniProt Q00535)
- CCNI (Cyclin-I, UniProt Q14094)
- CDK5R1 (Cyclin-dependent kinase 5 activator 1, UniProt Q15078)
- CABLES1 (CDK5 and ABL1 enzyme substrate 1, UniProt Q8TDN4)
- CNPPD1 (Protein CNPPD1, UniProt Q9BV87)

hu.MAP: huMAP3_09793.1
Evidence: machine learning method evidence used in automatic assertion (ECO:0008004)